Pathway: O-Antigen nucleotide sugar biosynthesis - Listeria monocytogenes L312 (serotype 4b)
KEGG pathway lmol00541
Organism: Listeria monocytogenes L312 (serotype 4b) (Prokaryotes > Bacteria > Bacilli > Listeria)
Projected from a reference pathway through KEGG orthologs, so not all of it need apply to this organism.
Class: Metabolism > Glycan biosynthesis and metabolism

The O-antigen is a repetitive glycan polymer with a repeat unit of two to six sugar residues, and comprises the outermost and immunogenic domain of the lipopolysaccharide (map00540). Most of the sugar residues are derived from nucleotide sugars and the genes for their biosynthesis seem to be well conserved among Gram-negative bacterial species. They include UDP-sugars synthesized from Glc-1P via UDP-Glc or from GlcNAc-1P via UDP-GlcNAc, GDP-sugars synthesized from Fru-6P via GDP-Man, and dTDP-sugars and CDP-sugars synthesized from Glc-1P via dTDP-Glc and CDP-Glc, respectively. CMP-sugars are also synthesized from UDP-GlcNAc. The O-antigen nucleotide sugar biosynthesis genes often form gene clusters with glycosyltransferase genes and other processing genes such as for translocation and polymerization.

## Reactions
UDP-N-acetyl-alpha-D-glucosamine <=> UDP-N-acetyl-D-mannosamine (R00420, EC 5.1.3.14). Catalysed by UDP-N-acetylglucosamine 2-epimerase (non-hydrolysing): mnaA (LMOL312_2497).
D-Glucose 1-phosphate <=> UDP-glucose. UTP + D-Glucose 1-phosphate <=> Diphosphate + UDP-glucose (R00289, EC 2.7.7.9). Catalysed by UTP--glucose-1-phosphate uridylyltransferase: galU (LMOL312_1079).
N-Acetyl-alpha-D-glucosamine 1-phosphate => UDP-N-acetyl-alpha-D-glucosamine. UTP + N-Acetyl-alpha-D-glucosamine 1-phosphate <=> Diphosphate + UDP-N-acetyl-alpha-D-glucosamine (R00416, EC 2.7.7.23). Catalysed by bifunctional UDP-N-acetylglucosamine pyrophosphorylase / glucosamine-1-phosphate N-acetyltransferase: gcaD (LMOL312_0196).

## Compounds on the reference map, across all species
UDP-glucose; UDP-N-acetyl-alpha-D-glucosamine; UDP-alpha-D-galactose; D-Fructose 6-phosphate; GDP-mannose; D-Glucose 1-phosphate; CMP-N-acetylneuraminate; UDP-glucuronate; UDP-N-acetyl-D-galactosamine; N-Acetylneuraminate; D-Mannose 6-phosphate; GDP-L-fucose; CDP-glucose; UDP-D-galacturonate; D-Mannose 1-phosphate; N-Acetyl-D-mannosamine; dTDP-4-dehydro-beta-L-rhamnose; dTDP-glucose; UDP-N-acetyl-D-mannosamine; CDP-4-dehydro-6-deoxy-D-glucose; GDP-4-dehydro-6-deoxy-D-mannose; CDP-abequose; UDP-L-iduronate; GDP-6-deoxy-D-talose; GDP-6-deoxy-D-mannose; dTDP-6-deoxy-beta-L-talose; dTDP-L-rhamnose; CDP-3,6-dideoxy-D-glucose; CDP-3,6-dideoxy-D-mannose; UDP-alpha-D-galactofuranose; dTDP-4-amino-4,6-dideoxy-D-glucose; CDP-4-dehydro-3,6-dideoxy-D-glucose; dTDP-4-amino-4,6-dideoxy-D-galactose; N-Acetyl-alpha-D-glucosamine 1-phosphate; UDP-N-acetyl-2-amino-2-deoxy-D-glucuronate; UDP-2-acetamido-4-dehydro-2,6-dideoxyglucose; UDP-2-acetamido-4-amino-2,4,6-trideoxy-alpha-D-glucose; dTDP-4-acetamido-4,6-dideoxy-D-glucose; UDP-N-acetyl-D-mannosaminouronate; dTDP-D-fucose; dTDP-4-oxo-6-deoxy-D-glucose; dTDP-3-oxo-6-deoxy-D-glucose; dTDP-3-amino-3,6-dideoxy-D-glucose; UDP-N-acetyl-D-galactosaminuronic acid; CDP-4-dehydro-3,6-dideoxy-D-glucose epimer; CDP-ascarylose; UDP-2,3-diacetamido-2,3-dideoxy-alpha-D-glucuronate; UDP-2,3-diacetamido-2,3-dideoxy-alpha-D-mannuronate; UDP-2-acetamido-2,6-dideoxy-beta-L-arabino-hexos-4-ulose; dTDP-3-amino-3,6-dideoxy-alpha-D-galactopyranose; dTDP-3-dehydro-6-deoxy-alpha-D-galactopyranose; UDP-4-amino-4,6-dideoxy-N-acetyl-beta-L-altrosamine; UDP-2,4-bis(acetamido)-2,4,6-trideoxy-beta-L-altropyranose; 2,4-Bis(acetamido)-2,4,6-trideoxy-beta-L-altropyranose; Pseudaminic acid; CMP-pseudaminic acid; dTDP-3-acetamido-3,6-dideoxy-alpha-D-galactopyranose; UDP-2-acetamido-3-amino-2,3-dideoxy-alpha-D-glucuronate; UDP-2-acetamido-2-deoxy-alpha-D-ribo-hex-3-uluronate; dTDP-4-acetamido-4,6-dideoxy-alpha-D-galactose; GDP-4-dehydro-3,6-dideoxy-alpha-D-mannose; GDP-beta-L-colitose; GDP-4-amino-4,6-dideoxy-alpha-D-mannose; GDP-4-acetamido-4,6-dideoxy-alpha-D-mannose; dTDP-alpha-D-fucofuranose; UDP-2-acetamido-2,6-dideoxy-beta-L-talose; UDP-2-acetamido-2,6-dideoxy-beta-L-lyxo-4-hexulose; UDP-N-acetyl-beta-L-fucosamine; UDP-2-acetamido-2-deoxy-alpha-D-galacturonamide; UDP-2,3-dideoxy-2-acetamido-3-acetamidino-alpha-D-mannuronic acid; UDP-2-acetamido-4-(D-alanylamino)-2,4,6-trideoxy-alpha-D-glucopyranose; UDP-2-acetamido-4-(D-alanylamino)-2,4,6-trideoxy-alpha-D-mannopyranose; 2-Acetamido-4-(D-alanylamino)-2,4,6-trideoxy-D-mannopyranose; 5-N-Acetyl-7-N-(D-alanyl)-legionaminic acid; CMP-5-N-acetyl-7-N-(D-alanyl)-legionaminic acid; UDP-2,4-diacetamido-2,4,6-trideoxy-beta-L-idose; UDP-2,4-diacetamido-2,4,6-trideoxy-beta-L-gulose; 2,4-Diacetamido-2,4,6-trideoxy-beta-L-gulose; 5,7-Diacetamido-3,5,7,9-tetradeoxy-L-glycero-D-galacto-non-2-ulosonic acid; CMP-5,7-diacetamido-3,5,7,9-tetradeoxy-L-glycero-D-galacto-non-2-ulosonic acid; dTDP-3-acetamido-3,6-dideoxy-alpha-D-glucose; UDP-2-acetamido-2,6-dideoxy-beta-L-mannose; UDP-2-acetamido-2,6-dideoxy-beta-L-glucose; UDP-2-acetamido-2,6-dideoxy-alpha-D-galactose; UDP-2-acetamido-2,6-dideoxy-alpha-D-glucose; UDP-2,6-dideoxy-2-acetamidino-beta-L-galactose; UDP-4-amino-4,6-dideoxy-N-acetyl-beta-L-idosamine; GDP-N-formyl-alpha-D-perosamine; UDP-2-acetamido-4-amino-2,4,6-trideoxy-D-galactose; UDP-2-acetamido-2-deoxy-L-altruronic acid

## Related pathways
Amino sugar and nucleotide sugar metabolism
